A KEGG organism pathway
Organism: Abyssibius alkaniclasticus (Prokaryotes > Bacteria > Alphaproteobacteria > Abyssibius)
Projected from a reference pathway through KEGG orthologs, so not all of it need apply to this organism.
Only part of this genome's gene assignments is listed here.

Reactions:
  sn-Glycerol 3-phosphate <=> Glycerone phosphate. sn-Glycerol 3-phosphate + NAD+ <=> Glycerone phosphate + NADH + H+ (R00842, EC 1.1.1.94). Catalysed by glycerol-3-phosphate dehydrogenase (NAD(P)+): LGT41_0004240.
  sn-Glycerol 3-phosphate <=> Glycerone phosphate. sn-Glycerol 3-phosphate + NADP+ <=> Glycerone phosphate + NADPH + H+ (R00844, EC 1.1.1.94). Catalysed by glycerol-3-phosphate dehydrogenase (NAD(P)+): LGT41_0004240.
  sn-Glycerol 3-phosphate <=> Glycerone phosphate. sn-Glycerol 3-phosphate + FAD <=> Glycerone phosphate + FADH2 (R00848, EC 1.1.5.3). Catalysed by glycerol-3-phosphate dehydrogenase: glpD (LGT41_0007445).
  sn-Glycerol 3-phosphate => 1-Acyl-sn-glycerol 3-phosphate. Acyl phosphate + sn-Glycerol 3-phosphate <=> 1-Acyl-sn-glycerol 3-phosphate + Orthophosphate (R12241, EC 2.3.1.275). Catalysed by acyl phosphate:glycerol-3-phosphate acyltransferase: plsY (LGT41_0005885).
  CDP-diacylglycerol => Phosphatidylglycerophosphate. CDP-diacylglycerol + sn-Glycerol 3-phosphate <=> CMP + Phosphatidylglycerophosphate (R01801, EC 2.7.8.5). Catalysed by CDP-diacylglycerol---glycerol-3-phosphate 3-phosphatidyltransferase: pgsA (LGT41_0002385).

This pathway is Glycerophospholipid metabolism - Abyssibius alkaniclasticus.
KEGG pathway aalk00564
Class: Metabolism > Lipid metabolism
